Chromatin organisation > post-translational histone modification > histone lysine methylation > COMPASS histone trimethylation complex > auxiliary component S2Lb
Tripterygium wilfordii, MapMan bin assignment (PLAZA 5.0)

Identifier: 12.3.3.1.4
Parent bin: Chromatin organisation > post-translational histone modification > histone lysine methylation > COMPASS histone trimethylation complex

Genes assigned to this bin (2):
- TWI09G0421
- TWI56G0497
